Clusters of the STRING functional association network
Organism: Aneurinibacillus aneurinilyticus ATCC 12856
Each line gives the genes, then the name.

ERI09742.1, ERI09743.1, ERI09576.1, ERI09586.1, ERI09037.1, ERI08960.1, ERI08795.1, ERI07894.1, ERI07117.1, ERI06799.1, ERI06800.1, ERI06801.1, ERI06802.1, ERI06803.1, gmd -> O-Antigen nucleotide sugar biosynthesis, and Glycosyl transferase, family 1
ERI09742.1, ERI09037.1, ERI08960.1, ERI07894.1, gmd -> NAD dependent epimerase/dehydratase family, and Nucleotidyl transferase
ERI09743.1, ERI06799.1, ERI06800.1, ERI06801.1, ERI06802.1, ERI06803.1 -> Mixed, incl. UDP-glucuronate metabolic process, and MobA-like NTP transferase domain
ERI07111.1, ERI07112.1, ERI07113.1, ERI07051.1, ERI07052.1, ERI07053.1, ERI07054.1 -> Mixed, incl. Peptidyl-tyrosine modification, and Protein phosphatase
ERI10505.1, ERI10506.1, ERI10507.1, ERI10508.1, ERI09786.1, ERI09787.1, ERI09788.1, ERI09789.1, ERI09790.1, ERI09791.1, ERI09792.1, ERI09724.1, ERI09725.1, ERI09277.1, ERI09278.1, ERI09279.1, ERI09280.1, ERI06787.1, ERI06788.1, ERI06789.1, ERI06790.1, ERI06791.1, ERI06792.1 -> Mostly uncharacterized, incl. LexA DNA binding domain, and Peptidase M42, domain 2
ERI09786.1, ERI09787.1, ERI09788.1, ERI09789.1, ERI09790.1, ERI09791.1, ERI09792.1, ERI09724.1, ERI09725.1, ERI06790.1, ERI06791.1, ERI06792.1 -> Mostly uncharacterized, incl. LexA DNA binding domain, and Domain of unknown function DUF4162
ERI09786.1, ERI09787.1, ERI09788.1, ERI09789.1, ERI09790.1, ERI09791.1, ERI09792.1 -> Mixed, incl. Domain of unknown function DUF4162, and CoA-transferase family III
ERI09724.1, ERI09725.1, ERI06790.1, ERI06791.1, ERI06792.1 -> Mixed, incl. LexA DNA binding domain, and Choline metabolic process
ERI11509.1, ERI10789.1, ERI10790.1, ERI10058.1, pnp, ERI08399.1 -> RNA helicase activity, and K Homology domain, type 1
ERI09277.1, ERI09278.1, ERI09279.1, ERI09280.1, ERI06789.1 -> Mixed, incl. GIY-YIG catalytic domain, and Undecaprenyl-diphosphatase
ERI11608.1, ERI11448.1, ERI11326.1, ERI11110.1, ERI11111.1, ERI11112.1, ERI11113.1, ERI11114.1, ERI11115.1, ERI11116.1, ERI11117.1, ERI10627.1, ERI10456.1, ERI10457.1, ERI09984.1, ERI10006.1, ERI10007.1, ERI09886.1, ERI09864.1, ERI09427.1, ERI09387.1, ERI09389.1, ERI08801.1, ERI08713.1, ERI08575.1, ERI08576.1, ERI08577.1, ERI08578.1, ERI08111.1, ERI07787.1, ERI07788.1, ERI07564.1, ERI07565.1, ERI07566.1, ERI07567.1, ERI07544.1, ERI07540.1, ERI07541.1, ERI07542.1, ERI07378.1, ERI07379.1, ERI06164.1, ERI06165.1, ERI06065.1, ERI05529.1, ERI05530.1, ERI05501.1, ERI05472.1, ERI04965.1, ERI04966.1, ERI03940.1, ERI03941.1 -> Mixed, incl. Spore germination, and Protein of unknown function DUF6530
ERI11608.1, ERI11448.1, ERI11326.1, ERI11110.1, ERI11111.1, ERI11112.1, ERI11113.1, ERI11114.1, ERI11115.1, ERI11116.1, ERI11117.1, ERI10627.1, ERI10456.1, ERI10457.1, ERI09984.1, ERI09886.1, ERI09864.1, ERI09427.1, ERI09387.1, ERI09389.1, ERI08801.1, ERI08713.1, ERI08575.1, ERI08576.1, ERI08577.1, ERI08578.1, ERI08111.1, ERI07787.1, ERI07788.1, ERI07544.1, ERI07540.1, ERI07541.1, ERI07542.1, ERI07378.1, ERI07379.1, ERI06164.1, ERI06165.1, ERI06065.1, ERI05529.1, ERI05530.1, ERI05501.1, ERI05472.1, ERI04965.1, ERI04966.1, ERI03940.1, ERI03941.1 -> Mixed, incl. Spore germination, and Protein of unknown function DUF6530
ERI10627.1, ERI10456.1, ERI10457.1, ERI09886.1, ERI09864.1, ERI09427.1, ERI09387.1, ERI09389.1, ERI08801.1, ERI08713.1, ERI08575.1, ERI08576.1, ERI08577.1, ERI08578.1, ERI08111.1, ERI07544.1, ERI07540.1, ERI07541.1, ERI07542.1, ERI06164.1, ERI06165.1, ERI06065.1, ERI05529.1, ERI05530.1, ERI05501.1, ERI05472.1 -> Mixed, incl. Spore germination, and Tautomerase/MIF superfamily
ERI10627.1, ERI09886.1, ERI09864.1, ERI09427.1, ERI09387.1, ERI09389.1, ERI08713.1, ERI08575.1, ERI08576.1, ERI08577.1, ERI08578.1, ERI07544.1, ERI06164.1, ERI06165.1, ERI06065.1, ERI05529.1, ERI05530.1, ERI05501.1, ERI05472.1 -> Spore germination, and Tautomerase/MIF superfamily
ERI10627.1, ERI09886.1, ERI09864.1, ERI09427.1, ERI09387.1, ERI09389.1, ERI08713.1, ERI07544.1, ERI06065.1, ERI05529.1, ERI05530.1, ERI05501.1, ERI05472.1 -> Spore germination GerAB, and Spore germination GerAC-like
ERI09886.1, ERI09864.1, ERI09427.1, ERI09387.1, ERI09389.1 -> Spore germination GerAB, and Spore germination GerAC-like
ERI08801.1, ERI08111.1, ERI07540.1, ERI07541.1, ERI07542.1 -> Mixed, incl. Uncharacterised protein family YxcD, and Thylakoid membrane
ERI11608.1, ERI11448.1, ERI11326.1, ERI11110.1, ERI11111.1, ERI11112.1, ERI11113.1, ERI11114.1, ERI11115.1, ERI11116.1, ERI11117.1, ERI09984.1, ERI07787.1, ERI07788.1, ERI07378.1, ERI07379.1, ERI04965.1, ERI04966.1, ERI03940.1, ERI03941.1 -> Mixed, incl. Protein of unknown function DUF6530, and Cyclic nucleotide-binding, conserved site
ERI11608.1, ERI11448.1, ERI11326.1, ERI09984.1, ERI03940.1, ERI03941.1 -> Mixed, incl. Cyclic nucleotide-binding, conserved site, and DinB superfamily
ERI11110.1, ERI11111.1, ERI11112.1, ERI11113.1, ERI11114.1, ERI11115.1, ERI11116.1, ERI11117.1, ERI04965.1, ERI04966.1 -> Mixed, incl. Protein of unknown function DUF6530, and AAA domain (dynein-related subfamily)
ERI11112.1, ERI11113.1, ERI11114.1, ERI11115.1, ERI11116.1 -> Protein of unknown function DUF6530, and AAA domain (dynein-related subfamily)
amj, ERI08511.1, ERI06635.1, ERI06636.1, azoR, ERI06638.1, ERI06639.1, ERI06640.1, ERI06641.1, ERI06642.1 -> Mixed, incl. CAP domain, and Flavodoxin-like fold
ERI06638.1, ERI06639.1, ERI06640.1, ERI06641.1, ERI06642.1 -> Mixed, incl. Polysaccharide biosynthesis protein, and ABC-2 family transporter protein
ERI08112.1, ERI08113.1, ERI08114.1, ERI08115.1, ERI08116.1, ERI05197.1, ERI05198.1, ERI05199.1, ERI05200.1, ERI05201.1, ERI05202.1, ERI05203.1 -> Mixed, incl. Transporter associated domain, and EcsC protein
ERI05197.1, ERI05198.1, ERI05199.1, ERI05200.1, ERI05201.1 -> Mixed, incl. EcsC protein, and PspA/IM30
ERI08112.1, ERI08113.1, ERI08114.1, ERI08115.1, ERI08116.1 -> Transporter associated domain, and Peptidase M48
ERI11031.1, ERI10966.1, ERI10939.1, ERI10776.1, ERI10778.1, ERI10781.1, ERI10782.1, ERI10662.1, ERI10663.1, ERI10664.1, ERI10665.1, ERI10666.1, ERI10667.1, ERI10668.1, ERI10669.1, ERI10670.1, ERI10380.1, ERI10322.1, ERI08979.1, ERI08980.1, ERI08981.1, ERI06984.1, ERI06728.1, ERI06673.1, ERI06674.1, ERI06675.1, ERI06676.1, ERI06677.1, ERI06377.1, ERI04959.1, ERI04669.1, ERI04670.1, ERI04671.1, ERI04672.1, ERI04673.1, ERI04674.1, ERI04675.1, ERI04676.1, ERI04677.1, ERI04678.1, ERI04679.1, ERI04680.1, ERI04681.1, ERI04682.1, ERI04683.1, ERI04684.1, ERI04627.1, ERI04628.1 -> Mixed, incl. Bacterial secretion system, and Pentapeptide repeat
ERI11031.1, ERI10966.1, ERI10939.1, ERI10776.1, ERI10778.1, ERI10781.1, ERI10782.1, ERI10662.1, ERI10663.1, ERI10664.1, ERI10665.1, ERI10666.1, ERI10667.1, ERI10668.1, ERI10669.1, ERI10670.1, ERI10380.1, ERI10322.1, ERI08979.1, ERI08980.1, ERI08981.1, ERI06984.1, ERI06377.1, ERI04959.1, ERI04669.1, ERI04670.1, ERI04671.1, ERI04672.1, ERI04673.1, ERI04674.1, ERI04675.1, ERI04676.1, ERI04677.1, ERI04678.1, ERI04679.1, ERI04680.1, ERI04681.1, ERI04682.1, ERI04683.1, ERI04684.1, ERI04627.1, ERI04628.1 -> Mixed, incl. Pentapeptide repeat, and Bacterial secretion system
ERI10662.1, ERI10663.1, ERI10664.1, ERI10665.1, ERI10666.1, ERI10667.1, ERI10668.1, ERI10669.1, ERI10670.1, ERI10322.1, ERI04669.1, ERI04670.1, ERI04671.1, ERI04672.1, ERI04673.1, ERI04674.1, ERI04675.1, ERI04676.1, ERI04677.1, ERI04678.1, ERI04679.1, ERI04680.1, ERI04681.1, ERI04682.1, ERI04683.1, ERI04684.1, ERI04627.1, ERI04628.1 -> Mixed, incl. Bacterial secretion system, and Response to bacterium
ERI04669.1, ERI04670.1, ERI04671.1, ERI04672.1, ERI04673.1, ERI04674.1, ERI04675.1, ERI04676.1, ERI04677.1, ERI04678.1, ERI04679.1, ERI04680.1, ERI04681.1, ERI04682.1, ERI04683.1, ERI04684.1, ERI04627.1, ERI04628.1 -> Mixed, incl. Phage tail baseplate hub (GPD), and SMAD/FHA domain superfamily
ERI04669.1, ERI04670.1, ERI04671.1, ERI04672.1, ERI04673.1, ERI04674.1, ERI04675.1, ERI04676.1, ERI04678.1, ERI04679.1, ERI04681.1, ERI04683.1 -> Mixed, incl. SMAD/FHA domain superfamily, and Protein dephosphorylation
ERI04669.1, ERI04670.1, ERI04671.1, ERI04672.1, ERI04673.1, ERI04676.1 -> SMAD/FHA domain superfamily, and Protein dephosphorylation
ERI10992.1, rpoB, rpoC, ERI10660.1, sigA, ERI09514.1, ERI08022.1, ERI07568.1, rpoZ, rpoA -> RNA polymerase, and Stringent response
ERI10662.1, ERI10663.1, ERI10664.1, ERI10665.1, ERI10666.1, ERI10667.1, ERI10668.1, ERI10669.1, ERI10670.1, ERI10322.1 -> Mixed, incl. tRNA-specific ribonuclease activity, and Gp5/Type VI secretion system Vgr protein, OB-fold domain
ERI10662.1, ERI10663.1, ERI10664.1, ERI10665.1, ERI10322.1 -> Mixed, incl. tRNA-specific ribonuclease activity, and Ankyrin repeats
ERI10666.1, ERI10667.1, ERI10668.1, ERI10669.1, ERI10670.1 -> Mixed, incl. Gp5/Type VI secretion system Vgr protein, OB-fold domain, and Pentapeptide repeat
rpoB, rpoC, sigA, rpoZ, rpoA -> RNA polymerase
ERI11031.1, ERI10966.1, ERI10939.1, ERI10776.1, ERI10778.1, ERI10781.1, ERI10782.1, ERI10380.1, ERI08979.1, ERI08980.1, ERI08981.1, ERI06984.1, ERI06377.1, ERI04959.1 -> Mixed, incl. GrpB protein, and Serine aminopeptidase, S33
ERI11031.1, ERI10966.1, ERI10939.1, ERI10380.1, ERI06984.1, ERI06377.1, ERI04959.1 -> Mixed, incl. Serine aminopeptidase, S33, and Pentapeptide repeat
ERI06673.1, ERI06674.1, ERI06675.1, ERI06676.1, ERI06677.1 -> Mixed, incl. Tuberculosis, and FtsK domain
